Pathway: Lipopolysaccharide biosynthesis - Lignipirellula cremea
KEGG pathway lcre00540
Organism: Lignipirellula cremea (Prokaryotes > Bacteria > Planctomycetota > Lignipirellula)
Derived from the reference map by orthology, which does not show that the pathway is active here.
Class: Metabolism > Glycan biosynthesis and metabolism

[KDO2-lipid A biosynthesis, Raetz pathway, LpxL-LpxM type (module M00060, partly present)]
1) UDP-N-acetyl-alpha-D-glucosamine => UDP-3-O-(3-hydroxytetradecanoyl)-N-acetylglucosamine. (3R)-3-Hydroxytetradecanoyl-[acyl-carrier protein] + UDP-N-acetyl-alpha-D-glucosamine <=> Acyl-carrier protein + UDP-3-O-(3-hydroxytetradecanoyl)-N-acetylglucosamine (R04567, EC 2.3.1.129). Catalysed by UDP-N-acetylglucosamine acyltransferase: lpxA (Pla8534_55840).
2) UDP-3-O-(3-hydroxytetradecanoyl)-N-acetylglucosamine => UDP-3-O-(3-hydroxytetradecanoyl)-D-glucosamine. UDP-3-O-(3-hydroxytetradecanoyl)-N-acetylglucosamine + H2O <=> UDP-3-O-(3-hydroxytetradecanoyl)-D-glucosamine + Acetate (R04587, EC 3.5.1.108). Catalysed by UDP-3-O-[3-hydroxymyristoyl] N-acetylglucosamine deacetylase: lpxC (Pla8534_11670).
3) UDP-3-O-(3-hydroxytetradecanoyl)-D-glucosamine => UDP-2,3-bis(3-hydroxytetradecanoyl)glucosamine. UDP-3-O-(3-hydroxytetradecanoyl)-D-glucosamine + (3R)-3-Hydroxytetradecanoyl-[acyl-carrier protein] <=> UDP-2,3-bis(3-hydroxytetradecanoyl)glucosamine + Acyl-carrier protein (R04550, EC 2.3.1.191). Catalysed by UDP-3-O-[3-hydroxymyristoyl] glucosamine N-acyltransferase: lpxD (Pla8534_15730).
4) UDP-2,3-bis(3-hydroxytetradecanoyl)glucosamine => Lipid X. UDP-2,3-bis(3-hydroxytetradecanoyl)glucosamine + H2O <=> UMP + Lipid X (R04549, EC 3.6.1.54). Catalysed by UDP-2,3-diacylglucosamine hydrolase: Pla8534_15740.
5) UDP-2,3-bis(3-hydroxytetradecanoyl)glucosamine + Lipid X => Lipid A disaccharide. UDP-2,3-bis(3-hydroxytetradecanoyl)glucosamine + Lipid X <=> UDP + Lipid A disaccharide (R04606, EC 2.4.1.182). Catalysed by lipid-A-disaccharide synthase: Pla8534_24680.
6) Lipid A disaccharide => 2,3,2'3'-Tetrakis(3-hydroxytetradecanoyl)-D-glucosaminyl-1,6-beta-D-glucosamine 1,4'-bisphosphate. ATP + Lipid A disaccharide <=> ADP + 2,3,2'3'-Tetrakis(3-hydroxytetradecanoyl)-D-glucosaminyl-1,6-beta-D-glucosamine 1,4'-bisphosphate (R04657, EC 2.7.1.130). Catalysed by tetraacyldisaccharide 4'-kinase: lpxK (Pla8534_40000).
7) 2,3,2'3'-Tetrakis(3-hydroxytetradecanoyl)-D-glucosaminyl-1,6-beta-D-glucosamine 1,4'-bisphosphate => 3-Deoxy-D-manno-octulosonyl-lipid IV(A). 2,3,2'3'-Tetrakis(3-hydroxytetradecanoyl)-D-glucosaminyl-1,6-beta-D-glucosamine 1,4'-bisphosphate + CMP-3-deoxy-D-manno-octulosonate <=> 3-Deoxy-D-manno-octulosonyl-lipid IV(A) + CMP (R04658, EC 2.4.99.12). Catalysed by 3-deoxy-D-manno-octulosonic-acid transferase: waaA (Pla8534_39850).
8) 3-Deoxy-D-manno-octulosonyl-lipid IV(A) => KDO2-lipid IVA. 3-Deoxy-D-manno-octulosonyl-lipid IV(A) + CMP-3-deoxy-D-manno-octulosonate <=> KDO2-lipid IVA + CMP (R05074, EC 2.4.99.13). Catalysed by 3-deoxy-D-manno-octulosonic-acid transferase: waaA.
9) KDO2-lipid IVA => Lauroyl-KDO2-lipid IV(A). Dodecanoyl-[acyl-carrier protein] + KDO2-lipid IVA <=> Lauroyl-KDO2-lipid IV(A) + Acyl-carrier protein (R05146, EC 2.3.1.241). Catalysed by Kdo2-lipid IVA lauroyltransferase/acyltransferase: htrB (Pla8534_13800).
10) Lauroyl-KDO2-lipid IV(A) => KDO2-lipid A. Reaction R05075. No gene is listed for this step.

[Further reactions]
* Octadecanoyl-[acyl-carrier protein] + H. pylori KDO2-lipid IVA <=> Stearoyl-KDO2-lipid IVA + Acyl-carrier protein (R12193, EC 2.3.1.-). Catalysed by Kdo2-lipid IVA lauroyltransferase/acyltransferase: htrB.
* 3-Deoxy-D-manno-octulosonyl-lipid IV(A) + CMP-3-deoxy-D-manno-octulosonate <=> Di[3-deoxy-D-manno-octulosonyl]-lipid IV(A) + CMP (R06285, EC 2.4.99.13). Catalysed by 3-deoxy-D-manno-octulosonic-acid transferase: waaA.

[Other genes on the map]
* rfaC (Pla8534_35790): Lipopolysaccharide heptosyltransferase 1 [K02841; EC 2.4.99.23]
